(R)-pantothenate biosynthesis in Komagataeibacter melaceti

Class: Cofactor biosynthesis. Proteins placed by automatic annotation (unreviewed entries).

Sub-pathway: (R)-pantoate from 3-methyl-2-oxobutanoate
Step 1 of 2: 3-methyl-2-oxobutanoate hydroxymethyltransferase (EC 2.1.2.11). Genes: panB (DY926_11660, A0A371YYQ8)
  (6R)-5,10-methylene-5,6,7,8-tetrahydrofolate + 3-methyl-2-oxobutanoate + H2O = 2-dehydropantoate + (6S)-5,6,7,8-tetrahydrofolate [RHEA:11824]
Step 2 of 2: 2-dehydropantoate 2-reductase (EC 1.1.1.169). Genes: DY926_02590 (A0A371Z3M6)
  (R)-pantoate + NADP(+) = 2-dehydropantoate + NADPH + H(+) [RHEA:16233]

Sub-pathway: (R)-pantothenate from (R)-pantoate and beta-alanine
Step 1 of 1: pantoate--beta-alanine ligase (AMP-forming) (EC 6.3.2.1). Genes: panC (DY926_03515, A0A371Z391)
  (R)-pantoate + beta-alanine + ATP = (R)-pantothenate + AMP + diphosphate + H(+) [RHEA:10912]
